Organism: Homo sapiens

Components:
TKTL1 (Transketolase-like protein 1, UniProt P51854)
SCN1B (Sodium channel regulatory subunit beta-1, UniProt Q07699)
C6orf136 (Uncharacterized protein C6orf136, UniProt Q5SQH8)
CASTOR3P (Putative protein CASTOR3P, UniProt Q8NAP1)
RNF126 (E3 ubiquitin-protein ligase RNF126, UniProt Q9BV68)

hu.MAP: huMAP3_11791.1
Evidence: machine learning method evidence used in automatic assertion (ECO:0008004)

Complex: Predicted complex C6orf136-CASTOR3P-RNF126-SCN1B and others
Complex Portal accession: CPX-13358